# Acarbose and validamycin biosynthesis - Loigolactobacillus backii
KEGG pathway lbt00525
Organism: Loigolactobacillus backii (Prokaryotes > Bacteria > Bacilli > Loigolactobacillus)
The steps and any description are KEGG's general ones. This genome's genes are matched to them by orthology.
Class: Metabolism > Biosynthesis of other secondary metabolites

## Reactions
D-Glucose 1-phosphate => dTDP-glucose. dTTP + D-Glucose 1-phosphate <=> Diphosphate + dTDP-glucose (R02328, EC 2.7.7.24). Catalysed by glucose-1-phosphate thymidylyltransferase: AYR52_01285.
dTDP-glucose => dTDP-4-oxo-6-deoxy-D-glucose. dTDP-glucose <=> dTDP-4-oxo-6-deoxy-D-glucose + H2O (R06513, EC 4.2.1.46). Catalysed by dTDP-glucose 4,6-dehydratase: AYR52_01295.
